1,4-dihydroxy-2-naphthoate biosynthesis in Christiangramia fulva

Class: Quinol/quinone metabolism. Proteins placed by automatic annotation (unreviewed entries).

Sub-pathway: 1,4-dihydroxy-2-naphthoate from chorismate
Step 2 of 7: 2-succinyl-5-enolpyruvyl-6-hydroxy-3-cyclohexene-1-carboxylic-acid synthase (EC 2.2.1.9). Genes: menD (C7S20_17705, A0A2R3Z9T5)
  isochorismate + 2-oxoglutarate + H(+) = 5-enolpyruvoyl-6-hydroxy-2-succinyl-cyclohex-3-ene-1-carboxylate + CO2 [RHEA:25593]
Step 6 of 7: 1,4-dihydroxy-2-naphthoyl-CoA synthase (EC 4.1.3.36). Genes: menB (C7S20_17675, A0A2R3Z9K5)
  2-succinylbenzoyl-CoA + H(+) = 1,4-dihydroxy-2-naphthoyl-CoA + H2O [RHEA:26562]
